# Aminoacyl-tRNA biosynthesis - Pyrococcus sp. ST04
KEGG pathway pys00970
Organism: Pyrococcus sp. ST04 (Prokaryotes > Archaea > Methanobacteriota > Pyrococcus)
Genes are placed on KEGG's reference pathway by orthology. The organism may not use every step.
Class: Genetic Information Processing > Translation

Reactions:
* L-Tyrosine => L-Tyrosyl-tRNA(Tyr). ATP + L-Tyrosine + tRNA(Tyr) <=> AMP + Diphosphate + L-Tyrosyl-tRNA(Tyr) (R02918, EC 6.1.1.1). Catalysed by tyrosyl-tRNA synthetase: Py04_1051.
* L-Alanine => L-Alanyl-tRNA. ATP + L-Alanine + tRNA(Ala) <=> AMP + Diphosphate + L-Alanyl-tRNA (R03038, EC 6.1.1.7). Catalysed by alanyl-tRNA synthetase: Py04_0421, Py04_0153, Py04_0338, Py04_1128.
* L-Arginine => L-Arginyl-tRNA(Arg). ATP + L-Arginine + tRNA(Arg) <=> AMP + Diphosphate + L-Arginyl-tRNA(Arg) (R03646, EC 6.1.1.19). Catalysed by arginyl-tRNA synthetase: Py04_1371.
* L-Asparagine => L-Asparaginyl-tRNA(Asn). ATP + L-Asparagine + tRNA(Asn) <=> AMP + Diphosphate + L-Asparaginyl-tRNA(Asn) (R03648, EC 6.1.1.22). Catalysed by asparaginyl-tRNA synthetase: Py04_0307, Py04_0188.
* L-Cysteine => L-Cysteinyl-tRNA(Cys). ATP + L-Cysteine + tRNA(Cys) <=> AMP + Diphosphate + L-Cysteinyl-tRNA(Cys) (R03650, EC 6.1.1.16). Catalysed by cysteinyl-tRNA synthetase: Py04_1117.
* Glutaminyl-tRNA => L-Glutamyl-tRNA(Gln). Glutaminyl-tRNA + L-Glutamate + Orthophosphate + ADP <=> L-Glutamyl-tRNA(Gln) + L-Glutamine + ATP + H2O (R03905, EC 6.3.5.7). Catalysed by glutamyl-tRNA(Gln) amidotransferase subunit E: Py04_1285; glutamyl-tRNA(Gln) amidotransferase subunit D: Py04_1286.
* Glycine => Glycyl-tRNA(Gly). ATP + Glycine + tRNA(Gly) <=> AMP + Diphosphate + Glycyl-tRNA(Gly) (R03654, EC 6.1.1.14). Catalysed by glycyl-tRNA synthetase: Py04_1498.
* L-Histidine => L-Histidyl-tRNA(His). ATP + L-Histidine + tRNA(His) <=> AMP + Diphosphate + L-Histidyl-tRNA(His) (R03655, EC 6.1.1.21). Catalysed by histidyl-tRNA synthetase: Py04_0415.
* L-Isoleucine => L-Isoleucyl-tRNA(Ile). ATP + L-Isoleucine + tRNA(Ile) <=> AMP + Diphosphate + L-Isoleucyl-tRNA(Ile) (R03656, EC 6.1.1.5). Catalysed by isoleucyl-tRNA synthetase: Py04_0776.
* L-Leucine => L-Leucyl-tRNA. ATP + L-Leucine + tRNA(Leu) <=> AMP + Diphosphate + L-Leucyl-tRNA (R03657, EC 6.1.1.4). Catalysed by leucyl-tRNA synthetase: Py04_0889.
* L-Lysine => L-Lysyl-tRNA. ATP + L-Lysine + tRNA(Lys) <=> AMP + Diphosphate + L-Lysyl-tRNA (R03658, EC 6.1.1.6). Catalysed by lysyl-tRNA synthetase, class I: Py04_0288.
* L-Methionine => L-Methionyl-tRNA. ATP + L-Methionine + tRNA(Met) <=> AMP + Diphosphate + L-Methionyl-tRNA (R03659, EC 6.1.1.10). Catalysed by methionyl-tRNA synthetase: Py04_0988.
* L-Phenylalanine => L-Phenylalanyl-tRNA(Phe). ATP + L-Phenylalanine + tRNA(Phe) <=> AMP + Diphosphate + L-Phenylalanyl-tRNA(Phe) (R03660, EC 6.1.1.20). Catalysed by phenylalanyl-tRNA synthetase alpha chain: Py04_1100; phenylalanyl-tRNA synthetase beta chain: Py04_1101.
* L-Proline => L-Prolyl-tRNA(Pro). ATP + L-Proline + tRNA(Pro) <=> AMP + Diphosphate + L-Prolyl-tRNA(Pro) (R03661, EC 6.1.1.15). Catalysed by prolyl-tRNA synthetase: Py04_0905.
* L-Serine => L-Seryl-tRNA(Ser). ATP + L-Serine + tRNA(Ser) <=> AMP + Diphosphate + L-Seryl-tRNA(Ser) (R03662, EC 6.1.1.11). Catalysed by seryl-tRNA synthetase: Py04_1186.
* L-Threonine => L-Threonyl-tRNA(Thr). ATP + L-Threonine + tRNA(Thr) <=> AMP + Diphosphate + L-Threonyl-tRNA(Thr) (R03663, EC 6.1.1.3). Catalysed by threonyl-tRNA synthetase: Py04_1181.
* L-Tryptophan => L-Tryptophanyl-tRNA(Trp). ATP + L-Tryptophan + tRNA(Trp) <=> AMP + Diphosphate + L-Tryptophanyl-tRNA(Trp) (R03664, EC 6.1.1.2). Catalysed by tryptophanyl-tRNA synthetase: Py04_0393.
* L-Valine => L-Valyl-tRNA(Val). ATP + L-Valine + tRNA(Val) <=> AMP + Diphosphate + L-Valyl-tRNA(Val) (R03665, EC 6.1.1.9). Catalysed by valyl-tRNA synthetase: Py04_0440.
* L-Aspartate => L-Aspartyl-tRNA(Asp). tRNA(Asp) + L-Aspartate + ATP <=> L-Aspartyl-tRNA(Asp) + Diphosphate + AMP (R05577, EC 6.1.1.12). Catalysed by aspartyl-tRNA synthetase: Py04_0871.
* L-Glutamate => L-Glutamyl-tRNA(Glu). tRNA(Glu) + L-Glutamate + ATP <=> L-Glutamyl-tRNA(Glu) + Diphosphate + AMP (R05578, EC 6.1.1.17). Catalysed by glutamyl-tRNA synthetase: Py04_1579.
* L-Serine => L-Seryl-tRNA(Sec). ATP + L-Serine + tRNA(Sec) <=> AMP + Diphosphate + L-Seryl-tRNA(Sec) (R08218, EC 6.1.1.11). Catalysed by seryl-tRNA synthetase: Py04_1186.

Other genes on the map:
* Py04_t0006: tRNA-Ala [K14218]
* Py04_t0021: tRNA-Ala [K14218]
* Py04_t0023: tRNA-Ala [K14218]
* Py04_t0016: tRNA-Arg [K14219]
* Py04_t0022: tRNA-Arg [K14219]
* Py04_t0002: tRNA-Arg [K14219]
* Py04_t0007: tRNA-Arg [K14219]
* Py04_t0011: tRNA-Arg [K14219]
* Py04_t0035: tRNA-Asn [K14220]
* Py04_t0045: tRNA-Asp [K14221]
* Py04_t0031: tRNA-Cys [K14222]
* Py04_t0012: tRNA-Gln [K14223]
* Py04_t0009: tRNA-Gln [K14223]
* Py04_t0014: tRNA-Glu [K14224]
* Py04_t0027: tRNA-Glu [K14224]
* Py04_t0005: tRNA-Gly [K14225]
* Py04_t0010: tRNA-Gly [K14225]
* Py04_t0026: tRNA-Gly [K14225]
* Py04_t0001: tRNA-His [K14226]
* Py04_t0028: tRNA-Ile [K14227]
* Py04_t0013: tRNA-Leu [K14228]
* Py04_t0018: tRNA-Leu [K14228]
* Py04_t0019: tRNA-Leu [K14228]
* Py04_t0037: tRNA-Leu [K14228]
* Py04_t0042: tRNA-Leu [K14228]
* Py04_t0015: tRNA-Lys [K14229]
* Py04_t0032: tRNA-Lys [K14229]
* Py04_t0008: tRNA-Met [K14230]
* Py04_t0036: tRNA-Met [K14230]
* Py04_t0033: tRNA-Met [K14230]
* Py04_t0004: tRNA-Phe [K14231]
* Py04_t0003: tRNA-Pro [K14232]
* Py04_t0039: tRNA-Pro [K14232]
* Py04_t0041: tRNA-Pro [K14232]
* Py04_t0020: tRNA-Ser [K14233]
* Py04_t0030: tRNA-Ser [K14233]
* Py04_t0034: tRNA-Ser [K14233]
* Py04_t0043: tRNA-Ser [K14233]
* Py04_t0029: tRNA-Thr [K14234]
* Py04_t0038: tRNA-Thr [K14234]
* Py04_t0040: tRNA-Thr [K14234]
* Py04_t0025: tRNA-Trp [K14235]
* Py04_t0017: tRNA-Tyr [K14236]
* Py04_t0024: tRNA-Val [K14237]
* Py04_t0044: tRNA-Val [K14237]
* Py04_t0046: tRNA-Val [K14237]

Compounds on the reference map, across all species:
L-Glutamate; Glycine; L-Alanine; L-Lysine; L-Aspartate; L-Arginine; L-Glutamine; L-Serine; L-Methionine; L-Tryptophan; L-Phenylalanine; L-Tyrosine; L-Cysteine; Tetrahydrofolate; L-Leucine; L-Histidine; L-Proline; L-Asparagine; L-Valine; L-Threonine; 10-Formyltetrahydrofolate; L-Isoleucine; L-Alanyl-tRNA; O-Phospho-L-serine; L-Lysyl-tRNA; L-Leucyl-tRNA; L-Arginyl-tRNA(Arg); Glutaminyl-tRNA; Glycyl-tRNA(Gly); L-Methionyl-tRNA; L-Seryl-tRNA(Ser); L-Valyl-tRNA(Val); L-Prolyl-tRNA(Pro); L-Tyrosyl-tRNA(Tyr); L-Aspartyl-tRNA(Asp); L-Glutamyl-tRNA(Glu); L-Histidyl-tRNA(His); L-Threonyl-tRNA(Thr); L-Cysteinyl-tRNA(Cys); L-Isoleucyl-tRNA(Ile); N-Formylmethionyl-tRNA; L-Asparaginyl-tRNA(Asn); L-Phenylalanyl-tRNA(Phe); L-Tryptophanyl-tRNA(Trp); L-Glutamyl-tRNA(Gln); L-Aspartyl-tRNA(Asn); L-Seryl-tRNA(Sec); L-Selenocysteinyl-tRNA(Sec); L-Pyrrolysine; O-Phosphoseryl-tRNA(Sec); O-Phosphoseryl-tRNA(Cys); L-Pyrrolysyl-tRNA(Pyl)
